DTDP-L-rhamnose biosynthesis in Rubellimicrobium thermophilum DSM 16684

Class: Carbohydrate biosynthesis. Proteins placed by automatic annotation (unreviewed entries).

Member: dTDP-4-dehydrorhamnose 3,5-epimerase (EC 5.1.3.13). Genes: ruthe_03315 (S9QLN6)
  dTDP-4-dehydro-6-deoxy-alpha-D-glucose = dTDP-4-dehydro-beta-L-rhamnose [RHEA:16969]
Member: dTDP-4-dehydrorhamnose reductase (EC 1.1.1.133). Genes: ruthe_03185 (S9S8Y0)
  dTDP-beta-L-rhamnose + NADP(+) = dTDP-4-dehydro-beta-L-rhamnose + NADPH + H(+) [RHEA:21796]
